Organism: Homo sapiens

Components:
- GPR183 (G protein-coupled receptor 183, UniProt P32249)
- DOLPP1 (Dolichyldiphosphatase 1, UniProt Q86YN1)

hu.MAP: huMAP3_00546.1
Evidence: machine learning method evidence used in automatic assertion (ECO:0008004)

Complex: Predicted complex DOLPP1-GPR183
Complex Portal accession: CPX-11401